A KEGG organism pathway
Organism: Candidatus Zinderia insecticola (Prokaryotes > Bacteria > Betaproteobacteria > Zinderia)
Derived from the reference map by orthology, which does not show that the pathway is active here.
Only part of this genome's gene assignments is listed here.

Reactions:
* GTP => 2,5-Diamino-6-(5-phospho-D-ribosylamino)pyrimidin-4(3H)-one. GTP + 4 H2O <=> Formate + 2,5-Diamino-6-(5-phospho-D-ribosylamino)pyrimidin-4(3H)-one + 2 Orthophosphate (R00425, EC 3.5.4.25). Catalysed by GTP cyclohydrolase II: ribA (ZICARI_166).

The pathway described above: Folate biosynthesis - Candidatus Zinderia insecticola
KEGG pathway zin00790
Class: Metabolism > Metabolism of cofactors and vitamins
